A KEGG organism pathway
Organism: Lutzomyia longipalpis (Eukaryotes > Animals > Insects > Diptera)
Derived from the reference map by orthology, which does not show that the pathway is active here.
Only part of this genome's gene assignments is listed here.

Reaction sequence 1:
Step 1: 3-Phospho-D-glycerate <=> 3-Phosphonooxypyruvate. 3-Phospho-D-glycerate + NAD+ <=> 3-Phosphonooxypyruvate + NADH + H+ (R01513, EC 1.1.1.95). Catalysed by D-3-phosphoglycerate dehydrogenase / 2-oxoglutarate reductase: 129790006.
Step 2: 3-Phosphonooxypyruvate <=> O-Phospho-L-serine. O-Phospho-L-serine + 2-Oxoglutarate <=> 3-Phosphonooxypyruvate + L-Glutamate (R04173, EC 2.6.1.52). Catalysed by phosphoserine aminotransferase: 129787343.
Step 3: O-Phospho-L-serine => L-Serine. O-Phospho-L-serine + H2O <=> L-Serine + Orthophosphate (R00582, EC 3.1.3.3). Catalysed by phosphoserine phosphatase: aay (129796564).

Reaction sequence 2:
Step 1: Glycine + Lipoylprotein <=> [Protein]-S8-aminomethyldihydrolipoyllysine + CO2 (R03425, EC 1.4.4.2). Catalysed by glycine cleavage system P protein (glycine dehydrogenase): 129794950.
Step 2: [Protein]-S8-aminomethyldihydrolipoyllysine + Tetrahydrofolate <=> Dihydrolipoylprotein + 5,10-Methylenetetrahydrofolate + Ammonia (R04125, EC 2.1.2.10). Catalysed by glycine cleavage system T protein (aminomethyltransferase): 129796147.
Step 3: Dihydrolipoylprotein => Lipoylprotein. Dihydrolipoylprotein + NAD+ <=> Lipoylprotein + NADH + H+ (R03815, EC 1.8.1.4). Catalysed by dihydrolipoyl dehydrogenase: 129794906.
Step 4: From the substrate of step 2: Glycine + Tetrahydrofolate => Ammonia + 5,10-Methylenetetrahydrofolate. Glycine + Tetrahydrofolate + NAD+ <=> 5,10-Methylenetetrahydrofolate + Ammonia + CO2 + NADH + H+ (R01221, EC 1.4.1.27). Catalysed by glycine cleavage system P protein (glycine dehydrogenase): 129794950; dihydrolipoyl dehydrogenase: 129794906; glycine cleavage system T protein (aminomethyltransferase): 129796147; glycine cleavage system H protein: ppl (129793083).

Reaction sequence 3:
Step 1: L-Serine + L-Homocysteine => L-Cystathionine. L-Serine + L-Homocysteine <=> L-Cystathionine + H2O (R01290, EC 4.2.1.22). Catalysed by cystathionine beta-synthase: 129791272.
Step 2: L-Cystathionine <=> L-Cysteine. L-Cystathionine + H2O <=> L-Cysteine + Ammonia + 2-Oxobutanoate (R01001, EC 4.4.1.1). Catalysed by cystathionine gamma-lyase: Cth (129790300).

Further reactions:
Glycine <=> L-Serine. 5,10-Methylenetetrahydrofolate + Glycine + H2O <=> Tetrahydrofolate + L-Serine (R00945, EC 2.1.2.1). Catalysed by glycine hydroxymethyltransferase: Shmt (129788406).
L-Serine => Pyruvate. L-Serine <=> Pyruvate + Ammonia (R00220, EC 4.3.1.19). Catalysed by threonine dehydratase: 129787175.
Sarcosine => Glycine. Sarcosine + Tetrahydrofolate + Electron-transferring flavoprotein <=> Glycine + 5,10-Methylenetetrahydrofolate + Reduced electron-transferring flavoprotein (R00611, EC 1.5.8.3). Catalysed by sarcosine dehydrogenase: Sardh (129796985).
Betaine aldehyde => Betaine. Betaine aldehyde + NAD+ + H2O <=> Betaine + NADH + 2 H+ (R02565, EC 1.2.1.8). Catalysed by aldehyde dehydrogenase family 7 member A1: Aldh7A1 (129789809).
Betaine aldehyde => Betaine. Betaine aldehyde + NADP+ + H2O <=> Betaine + NADPH + 2 H+ (R02566, EC 1.2.1.8). Catalysed by aldehyde dehydrogenase family 7 member A1: Aldh7A1.
L-Threonine <=> Glycine. L-Threonine <=> Glycine + Acetaldehyde (R00751, EC 4.1.2.48). Catalysed by threonine aldolase: 129786101.
Glycine => Glyoxylate. Glycine + H2O + Oxygen <=> Glyoxylate + Ammonia + Hydrogen peroxide (R00366, EC 1.4.3.3). Catalysed by D-amino-acid oxidase: Daao2 (129797643).
Glycine <=> Sarcosine. S-Adenosyl-L-methionine + Glycine <=> S-Adenosyl-L-homocysteine + Sarcosine (R00367, EC 2.1.1.20). Catalysed by glycine N-methyltransferase: 129787872.
Glycine <=> L-2-Amino-3-oxobutanoic acid. Acetyl-CoA + Glycine <=> CoA + L-2-Amino-3-oxobutanoic acid (R00371, EC 2.3.1.29). Catalysed by glycine C-acetyltransferase: Gcat (129787062).
Glycine <=> Glyoxylate. Glycine + 2-Oxoglutarate <=> Glyoxylate + L-Glutamate (R00372, EC 2.6.1.44). Catalysed by alanine-glyoxylate transaminase / (R)-3-amino-2-methylpropionate-pyruvate transaminase: 129794626.
Glycine => 5-Aminolevulinate. Succinyl-CoA + Glycine <=> 5-Aminolevulinate + CoA + CO2 (R00830, EC 2.3.1.37). Catalysed by 5-aminolevulinate synthase: Alas (129787397).
Glycine <=> L-Allothreonine. L-Allothreonine <=> Glycine + Acetaldehyde (R06171, EC 4.1.2.48). Catalysed by threonine aldolase: 129786101.
L-Threonine => 2-Oxobutanoate. L-Threonine <=> 2-Oxobutanoate + Ammonia (R00996, EC 4.3.1.19). Catalysed by threonine dehydratase: 129787175.
L-Threonine => L-2-Amino-3-oxobutanoic acid. L-Threonine + NAD+ <=> L-2-Amino-3-oxobutanoic acid + NADH + H+ (R01465, EC 1.1.1.103). Catalysed by threonine 3-dehydrogenase: Tdh (129795987).
L-Serine => L-Cysteine. L-Serine + Hydrogen sulfide <=> L-Cysteine + H2O (R00891, EC 4.2.1.22). Catalysed by cystathionine beta-synthase: 129791272.
D-Glycerate => 2-Phospho-D-glycerate. D-Glycerate + ATP <=> 2-Phospho-D-glycerate + ADP (R08572, EC 2.7.1.165). Catalysed by glycerate 2-kinase: 129791337.
2-Phospho-D-glycerate <=> 3-Phospho-D-glycerate (R01518, EC 5.4.2.11). Catalysed by 2,3-bisphosphoglycerate-dependent phosphoglycerate mutase: 129787764.

The pathway described above: Glycine, serine and threonine metabolism - Lutzomyia longipalpis
KEGG pathway lll00260
Class: Metabolism > Amino acid metabolism

Modules complete in this genome:
Serine biosynthesis, glycerate-3P => serine (M00020)
Cysteine biosynthesis, homocysteine + serine => cysteine (M00338)
Glycine cleavage system (M00621)
